L-serine biosynthesis in Parageobacillus caldoxylosilyticus NBRC 107762

Class: Amino-acid biosynthesis. Proteins placed by automatic annotation (unreviewed entries).

Sub-pathway: L-serine from 3-phospho-D-glycerate
Step 1 of 3: phosphoglycerate dehydrogenase (EC 1.1.1.95); 2-oxoglutarate reductase (EC 1.1.1.399). Genes: serA (GCA01S_055_00230, A0A023DI86)
  (2R)-3-phosphoglycerate + NAD(+) = 3-phosphooxypyruvate + NADH + H(+) [RHEA:12641]
  (R)-2-hydroxyglutarate + NAD(+) = 2-oxoglutarate + NADH + H(+) [RHEA:49612]
Step 2 of 3: phosphoserine transaminase (EC 2.6.1.52). Genes: serC (GCA01S_022_00060, A0A023DE61)
  O-phospho-L-serine + 2-oxoglutarate = 3-phosphooxypyruvate + L-glutamate [RHEA:14329]
  4-(phosphooxy)-L-threonine + 2-oxoglutarate = (R)-3-hydroxy-2-oxo-4-phosphooxybutanoate + L-glutamate [RHEA:16573]
